Bacterial secretion system - Domibacillus sp. DTU_2020_1001157_1_SI_ALB_TIR_016
KEGG pathway dom03070
Organism: Domibacillus sp. DTU_2020_1001157_1_SI_ALB_TIR_016 (Prokaryotes > Bacteria > Bacilli > Domibacillus)
Derived from the reference map by orthology, which does not show that the pathway is active here.
Class: Environmental Information Processing > Membrane transport

Gram-negative bacteria secrete a wide range of proteins whose functions include biogenesis of organelles, such as pilli and flagella, nutrient acquisition, virulence, and efflux of drugs and other toxins. Six distinct secretion systems have been shown to mediate protein export through the inner and outer membranes of Gram-negative bacteria. These pathways are highly conserved throughout the Gram-negative bacterial species. In Gram-positive bacteria, secreted proteins are commonly translocated across the single membrane by the Sec pathway or the two-arginine (Tat) pathway.

Genes:
- secA2 (RRU94_10720): accessory Sec system translocase SecA2 [K03070; EC 7.4.2.8]
- secA (RRU94_11000): preprotein translocase subunit SecA [K03070; EC 7.4.2.8]
- secE (RRU94_25515): preprotein translocase subunit SecE [K03073]
- secG (RRU94_11295): preprotein translocase subunit SecG [K03075]
- secY (RRU94_25345): preprotein translocase subunit SecY [K03076]
- ffh (RRU94_19750): signal recognition particle protein [K03106; EC 3.6.5.4]
- ftsY (RRU94_19760): fused signal recognition particle receptor [K03110]
- tatC (RRU94_02780): sec-independent protein translocase protein TatC [K03118]
- tatC (RRU94_10520): sec-independent protein translocase protein TatC [K03118]
- tatC (RRU94_23185): sec-independent protein translocase protein TatC [K03118]
- yajC (RRU94_13905): preprotein translocase subunit YajC [K03210]
- spoIIIJ (RRU94_08465): YidC/Oxa1 family membrane protein insertase [K03217]
- yidC (RRU94_16465): YidC/Oxa1 family membrane protein insertase [K03217]
- secDF (RRU94_13920): SecD/SecF fusion protein [K12257]
